A KEGG organism pathway
Organism: Sphingobium amiense (Prokaryotes > Bacteria > Alphaproteobacteria > Sphingobium)
Projected from a reference pathway through KEGG orthologs, so not all of it need apply to this organism.

[Reaction sequence 1 (genes listed for only part of it)]
1. GTP => Formamidopyrimidine nucleoside triphosphate. GTP + H2O <=> Formamidopyrimidine nucleoside triphosphate (R00428, EC 3.5.4.16). Catalysed by GTP cyclohydrolase IA: SAMIE_1006360.
2. Formamidopyrimidine nucleoside triphosphate => 2,5-Diaminopyrimidine nucleoside triphosphate. Formamidopyrimidine nucleoside triphosphate + H2O <=> 2,5-Diaminopyrimidine nucleoside triphosphate + Formate (R05046, EC 3.5.4.16). Catalysed by GTP cyclohydrolase IA: SAMIE_1006360.
3. 2,5-Diaminopyrimidine nucleoside triphosphate <=> 2,5-Diamino-6-(5'-triphosphoryl-3',4'-trihydroxy-2'-oxopentyl)-amino-4-oxopyrimidine (R05048, EC 3.5.4.16). Catalysed by GTP cyclohydrolase IA: SAMIE_1006360.
4. 2,5-Diamino-6-(5'-triphosphoryl-3',4'-trihydroxy-2'-oxopentyl)-amino-4-oxopyrimidine => 7,8-Dihydroneopterin 3'-triphosphate. 7,8-Dihydroneopterin 3'-triphosphate + H2O <=> 2,5-Diamino-6-(5'-triphosphoryl-3',4'-trihydroxy-2'-oxopentyl)-amino-4-oxopyrimidine (R04639, EC 3.5.4.16). Catalysed by GTP cyclohydrolase IA: SAMIE_1006360.
5. 7,8-Dihydroneopterin 3'-triphosphate => Dihydroneopterin phosphate. Reaction R04638. No gene is listed for this step.
6. Dihydroneopterin phosphate => 7,8-Dihydroneopterin. Reaction R04621. No gene is listed for this step.
- Alternative to steps 5-6: 7,8-Dihydroneopterin 3'-triphosphate => 7,8-Dihydroneopterin. 7,8-Dihydroneopterin 3'-triphosphate + 3 H2O <=> 7,8-Dihydroneopterin + 3 Orthophosphate (R04620, EC 3.1.3.1). Catalysed by alkaline phosphatase D: SAMIE_1012290.
7. 7,8-Dihydroneopterin => 6-(Hydroxymethyl)-7,8-dihydropterin. 7,8-Dihydroneopterin <=> Glycolaldehyde + 6-(Hydroxymethyl)-7,8-dihydropterin (R03504, EC 4.1.2.25). Catalysed by 7,8-dihydroneopterin aldolase/epimerase/oxygenase: SAMIE_1005610, SAMIE_1012510.
8. 6-(Hydroxymethyl)-7,8-dihydropterin => 6-Hydroxymethyl-7,8-dihydropterin diphosphate. ATP + 6-(Hydroxymethyl)-7,8-dihydropterin <=> AMP + 6-Hydroxymethyl-7,8-dihydropterin diphosphate (R03503, EC 2.7.6.3). Catalysed by 2-amino-4-hydroxy-6-hydroxymethyldihydropteridine diphosphokinase: SAMIE_1006570.
9. From the product of step 7: 6-(Hydroxymethyl)-7,8-dihydropterin => Dihydropteroate. 6-(Hydroxymethyl)-7,8-dihydropterin + 4-Aminobenzoate <=> Dihydropteroate + H2O (R03066, EC 2.5.1.15). Catalysed by dihydropteroate synthase: SAMIE_1019620.
10. From the product of step 8: 6-Hydroxymethyl-7,8-dihydropterin diphosphate => Dihydropteroate. 6-Hydroxymethyl-7,8-dihydropterin diphosphate + 4-Aminobenzoate <=> Diphosphate + Dihydropteroate (R03067, EC 2.5.1.15). Catalysed by dihydropteroate synthase: SAMIE_1019620.
11. Dihydropteroate => Dihydrofolate. ATP + Dihydropteroate + L-Glutamate <=> ADP + Orthophosphate + Dihydrofolate (R02237, EC 6.3.2.12, 6.3.2.17). Catalysed by dihydrofolate synthase / folylpolyglutamate synthase: SAMIE_1008190.
12. Dihydrofolate <=> Tetrahydrofolate. Tetrahydrofolate + NAD+ <=> Dihydrofolate + NADH + H+ (R00936, EC 1.5.1.3). Catalysed by dihydrofolate reductase: SAMIE_1005700. Alternatively: Tetrahydrofolate + NADP+ <=> Dihydrofolate + NADPH + H+ (R00939, EC 1.5.1.3). Catalysed by dihydrofolate reductase: SAMIE_1005700.

[Reaction sequence 2]
1. GTP => (8S)-3',8-Cyclo-7,8-dihydroguanosine 5'-triphosphate. GTP + S-Adenosyl-L-methionine + Reduced acceptor <=> (8S)-3',8-Cyclo-7,8-dihydroguanosine 5'-triphosphate + 5'-Deoxyadenosine + L-Methionine + Acceptor (R09394, EC 4.1.99.22). Catalysed by GTP 3',8-cyclase: SAMIE_1015140.
2. (8S)-3',8-Cyclo-7,8-dihydroguanosine 5'-triphosphate => Precursor Z. (8S)-3',8-Cyclo-7,8-dihydroguanosine 5'-triphosphate + H2O <=> Precursor Z + Diphosphate (R11372, EC 4.6.1.17). Catalysed by cyclic pyranopterin monophosphate synthase: SAMIE_1013310.
3. Precursor Z => Molybdopterin. Precursor Z + 2 Thiocarboxy-[sulfur-carrier protein] <=> Molybdopterin + 2 Sulfur-carrier protein (R09395, EC 2.8.1.12). Catalysed by molybdopterin synthase catalytic subunit: SAMIE_1005870.
4. Molybdopterin => Adenylated molybdopterin. ATP + Molybdopterin <=> Diphosphate + Adenylated molybdopterin (R09726, EC 2.7.7.75). Catalysed by molybdopterin adenylyltransferase: SAMIE_1007560.
5. Adenylated molybdopterin => Molybdoenzyme molybdenum cofactor. Adenylated molybdopterin + Molybdate <=> Molybdoenzyme molybdenum cofactor + AMP + H2O (R09735, EC 2.10.1.1). Catalysed by molybdopterin molybdotransferase: SAMIE_1013320.

[Reaction sequence 3 (genes listed for only part of it)]
1. GTP => Formamidopyrimidine nucleoside triphosphate. Reaction R00428 (SAMIE_1006360), as in step 1 of reaction sequence 1.
2. Formamidopyrimidine nucleoside triphosphate => 2,5-Diaminopyrimidine nucleoside triphosphate. Reaction R05046 (SAMIE_1006360), as in step 2 of reaction sequence 1.
3. 2,5-Diaminopyrimidine nucleoside triphosphate => 2,5-Diamino-6-(5'-triphosphoryl-3',4'-trihydroxy-2'-oxopentyl)-amino-4-oxopyrimidine. Reaction R05048 (SAMIE_1006360), as in step 3 of reaction sequence 1.
4. 2,5-Diamino-6-(5'-triphosphoryl-3',4'-trihydroxy-2'-oxopentyl)-amino-4-oxopyrimidine => 7,8-Dihydroneopterin 3'-triphosphate. Reaction R04639 (SAMIE_1006360), as in step 4 of reaction sequence 1.
5. 7,8-Dihydroneopterin 3'-triphosphate => 6-Carboxy-5,6,7,8-tetrahydropterin. Reaction R09959. No gene is listed for this step.
6. 6-Carboxy-5,6,7,8-tetrahydropterin => 7-Carboxy-7-carbaguanine. 6-Carboxy-5,6,7,8-tetrahydropterin <=> 7-Carboxy-7-carbaguanine + Ammonia (R10002, EC 4.3.99.3). Catalysed by 7-carboxy-7-deazaguanine synthase: SAMIE_1024000.
7. 7-Carboxy-7-carbaguanine => 7-Cyano-7-carbaguanine. 2 ATP + Ammonia + 7-Carboxy-7-carbaguanine <=> 2 AMP + 2 Diphosphate + 7-Cyano-7-carbaguanine (R09978, EC 6.3.4.20). Catalysed by 7-cyano-7-deazaguanine synthase: SAMIE_1024010.
8. 7-Cyano-7-carbaguanine => 7-Aminomethyl-7-carbaguanine. 7-Aminomethyl-7-carbaguanine + 2 NADP+ <=> 7-Cyano-7-carbaguanine + 2 NADPH + 2 H+ (R07605, EC 1.7.1.13). Catalysed by 7-cyano-7-deazaguanine reductase: SAMIE_1024710.

[Further reactions]
- GTP => 2,5-Diamino-6-(5-phospho-D-ribosylamino)pyrimidin-4(3H)-one. GTP + 4 H2O <=> Formate + 2,5-Diamino-6-(5-phospho-D-ribosylamino)pyrimidin-4(3H)-one + 2 Orthophosphate (R00425, EC 3.5.4.25). Catalysed by GTP cyclohydrolase II: SAMIE_1028670; 3,4-dihydroxy 2-butanone 4-phosphate synthase / GTP cyclohydrolase II: SAMIE_1027820, SAMIE_1031390.
- 7,8-Dihydroneopterin => 7,8-Dihydroxanthopterin. 7,8-Dihydroneopterin + Oxygen <=> 7,8-Dihydroxanthopterin + Formate + Glycolaldehyde (R11037, EC 1.13.11.81). Catalysed by 7,8-dihydroneopterin aldolase/epimerase/oxygenase: SAMIE_1005610, SAMIE_1012510.
- 7,8-Dihydroneopterin <=> 7,8-Dihydromonapterin (R11073, EC 5.1.99.8). Catalysed by 7,8-dihydroneopterin aldolase/epimerase/oxygenase: SAMIE_1005610, SAMIE_1012510.
- Dihydrofolate <=> Folate. Dihydrofolate + NAD+ <=> Folate + NADH + H+ (R02235, EC 1.5.1.3). Catalysed by dihydrofolate reductase: SAMIE_1005700.
- Folate => Tetrahydrofolate. Tetrahydrofolate + 2 NAD+ <=> Folate + 2 NADH + 2 H+ (R00937, EC 1.5.1.3). Catalysed by dihydrofolate reductase: SAMIE_1005700.
- Tetrahydrofolate <=> THF-L-glutamate. ATP + Tetrahydrofolate + L-Glutamate <=> ADP + Orthophosphate + THF-L-glutamate (R00942, EC 6.3.2.17). Catalysed by dihydrofolate synthase / folylpolyglutamate synthase: SAMIE_1008190.
- Folate => Tetrahydrofolate. Tetrahydrofolate + 2 NADP+ <=> Folate + 2 NADPH + 2 H+ (R00940, EC 1.5.1.3). Catalysed by dihydrofolate reductase: SAMIE_1005700.
- Dihydrofolate <=> Folate. Dihydrofolate + NADP+ <=> Folate + NADPH + H+ (R02236, EC 1.5.1.3). Catalysed by dihydrofolate reductase: SAMIE_1005700.
- Tetrahydrobiopterin => 4a-Hydroxytetrahydrobiopterin. L-Phenylalanine + Tetrahydrobiopterin + Oxygen <=> L-Tyrosine + 4a-Hydroxytetrahydrobiopterin (R07211, EC 1.14.16.1). Catalysed by phenylalanine-4-hydroxylase: SAMIE_1029930.
- 7,8-Dihydrobiopterin => Tetrahydrobiopterin. Tetrahydrobiopterin + NADP+ <=> 7,8-Dihydrobiopterin + NADPH + H+ (R11765, EC 1.5.1.3). Catalysed by dihydrofolate reductase: SAMIE_1005700.
- Molybdoenzyme molybdenum cofactor => Guanylyl molybdenum cofactor. Molybdoenzyme molybdenum cofactor + GTP <=> Guanylyl molybdenum cofactor + Diphosphate (R11581, EC 2.7.7.77). Catalysed by molybdenum cofactor guanylyltransferase: SAMIE_1021490.
- Molybdoenzyme molybdenum cofactor => Cytidylyl molybdenum cofactor. Molybdoenzyme molybdenum cofactor + CTP <=> Cytidylyl molybdenum cofactor + Diphosphate (R11582, EC 2.7.7.76). Catalysed by molybdenum cofactor cytidylyltransferase: SAMIE_1006350.
- Chorismate => 4-Amino-4-deoxychorismate. Chorismate + L-Glutamine <=> 4-Amino-4-deoxychorismate + L-Glutamate (R01716, EC 2.6.1.85). Catalysed by para-aminobenzoate synthetase component I: SAMIE_1035990.
- 4-Amino-4-deoxychorismate => 4-Aminobenzoate. 4-Amino-4-deoxychorismate <=> 4-Aminobenzoate + Pyruvate (R05553, EC 4.1.3.38). Catalysed by 4-amino-4-deoxychorismate lyase: SAMIE_1036000.
- THF-polyglutamate <=> THF-polyglutamate. ATP + THF-polyglutamate(n) + L-Glutamate <=> ADP + Orthophosphate + THF-polyglutamate(n+1) (R04241, EC 6.3.2.17). Catalysed by dihydrofolate synthase / folylpolyglutamate synthase: SAMIE_1008190.

This pathway is Folate biosynthesis - Sphingobium amiense.
KEGG pathway sami00790
Class: Metabolism > Metabolism of cofactors and vitamins

[Modules complete in this genome]
- Tetrahydrofolate biosynthesis, GTP => THF (M00126)
- Molybdenum cofactor biosynthesis, GTP => molybdenum cofactor (M00880)
